Organism: Winslowiella iniecta. Proteins placed by automatic annotation (unreviewed entries).

Member: mannonate dehydratase (EC 4.2.1.8). Genes: uxuA (NG42_06200, A0A0L7T766)
  D-mannonate = 2-dehydro-3-deoxy-D-gluconate + H2O [RHEA:20097]
Member: glucuronate isomerase (EC 5.3.1.12). Genes: uxaC (NG42_21120, A0A0L7SVZ1)
  aldehydo-D-galacturonate = keto-D-tagaturonate [RHEA:27702]
  D-glucuronate = D-fructuronate [RHEA:13049]

Pathway: pentose and glucuronate interconversion (carbohydrate metabolism) in Winslowiella iniecta.
